Organism: Pseudomonas knackmussii B13. Proteins placed by automatic annotation (unreviewed entries).

Sub-pathway: S-adenosyl-L-methionine from L-methionine
Step 1 of 1: methionine adenosyltransferase (EC 2.5.1.6). Genes: metK (PKB_5362, A0A024HPW7)
  L-methionine + ATP + H2O = S-adenosyl-L-methionine + phosphate + diphosphate [RHEA:21080]

Pathway: S-adenosyl-L-methionine biosynthesis (amino-acid biosynthesis) in Pseudomonas knackmussii B13.
